# RNA processing > pre-mRNA splicing > U2-type-intron-specific major spliceosome > U2 small nuclear ribonucleoprotein particle (snRNP) > U2AF pre-RNA splicing auxiliary factor heterodimer > small subunit U2AF1/U2AF35

Organism: Brassica napus
Source: MapMan bin assignment (PLAZA 5.0)

Genes assigned to this bin (9):
- C05p27010
- C07p17640
- A03p31590
- A08p26140
- C03p74410
- A07p11680
- A09p20010
- C09p25390
- C02p43180

Identifier: 16.2.1.2.11.1
Parent bin: RNA processing > pre-mRNA splicing > U2-type-intron-specific major spliceosome > U2 small nuclear ribonucleoprotein particle (snRNP) > U2AF pre-RNA splicing auxiliary factor heterodimer
